pentose phosphate pathway (oxidative branch) I in Scytosiphon promiscuus
Subsystem of fwgem Scytosiphon promiscuus MALE, a genome-scale metabolic model of Scytosiphon promiscuus. It holds 3 reactions and 6 genes.

reaction | equation | compartment | EC | gene rule | PMID
GLU6PDEHYDROG-RXN: D-Glucose-6-phosphate:NADP+ 1-oxoreductase | D-glucopyranose 6-phosphate + NADP+ → H+ + 6-phospho D-glucono-1,5-lactone + NADPH | cytosol | - | (S_promiscuus_M_contig5_14440_1) or (S_promiscuus_M_contig5_14449_1) or (S_promiscuus_M_contig42_13219_1) or (S_promiscuus_M_contig13_2171_1) or (S_promiscuus_M_contig5_14440_1 and S_promiscuus_M_contig5_14449_1) | -
6PGLUCONOLACT-RXN: 6-Phospho-D-glucono-1,5-lactone lactonohydrolase | 6-phospho D-glucono-1,5-lactone + H2O → H+ + D-gluconate 6-phosphate | cytosol | - | S_promiscuus_M_contig8_17986_1 | -
RXN-9952: 6-Phospho-D-gluconate:NADP+ 2-oxidoreductase (decarboxylating) | D-gluconate 6-phosphate + NADP+ → D-ribulose 5-phosphate + CO2 + NADPH | cytosol | - | S_promiscuus_M_contig42_13220_1 | -